Organism: Rubripirellula amarantea. Proteins placed by automatic annotation (unreviewed entries).

Sub-pathway: L-valine from pyruvate
Step 1 of 4: acetolactate synthase (EC 2.2.1.6). Genes: ilvH (Pla22_45380, A0A5C5WH65), ilvG (Pla22_20060, A0A5C5WVR8)
  2 pyruvate + H(+) = (2S)-2-acetolactate + CO2 [RHEA:25249]
Step 2 of 4: ketol-acid reductoisomerase (NADP(+)) (EC 1.1.1.86); ketol-acid reductoisomerase [NAD(P)(+)] (EC 1.1.1.383). Genes: ilvC_2 (Pla22_45390, A0A5C5WF13)
  (2R)-2,3-dihydroxy-3-methylbutanoate + NADP(+) = (2S)-2-acetolactate + NADPH + H(+) [RHEA:22068]
  (2R,3R)-2,3-dihydroxy-3-methylpentanoate + NADP(+) = (S)-2-ethyl-2-hydroxy-3-oxobutanoate + NADPH + H(+) [RHEA:13493]
Step 3 of 4: dihydroxy-acid dehydratase (EC 4.2.1.9). Genes: ilvD_2 (Pla22_05760, A0A5C5WQQ7)
  (2R,3R)-2,3-dihydroxy-3-methylpentanoate = (S)-3-methyl-2-oxopentanoate + H2O [RHEA:27694]
  (2R)-2,3-dihydroxy-3-methylbutanoate = 3-methyl-2-oxobutanoate + H2O [RHEA:24809]
Step 4 of 4: branched-chain-amino-acid transaminase (EC 2.6.1.42). Genes: ilvE_2 (Pla22_48610, A0A5C5WI29)
  L-isoleucine + 2-oxoglutarate = (S)-3-methyl-2-oxopentanoate + L-glutamate [RHEA:24801]
  L-valine + 2-oxoglutarate = 3-methyl-2-oxobutanoate + L-glutamate [RHEA:24813]
  L-leucine + 2-oxoglutarate = 4-methyl-2-oxopentanoate + L-glutamate [RHEA:18321]

Not placed at a step:
Other members. Genes: ilvC_1 (Pla22_09700, A0A5C5WT57)

Pathway: L-valine biosynthesis (amino-acid biosynthesis) in Rubripirellula amarantea.
